A KEGG organism pathway
Organism: Rodentibacter abscessus (Prokaryotes > Bacteria > other Gammaproteobacteria > Rodentibacter)
Projected from a reference pathway through KEGG orthologs, so not all of it need apply to this organism.
Only part of this genome's gene assignments is listed here.

Genes:
  wecA (THUN1654_10110): UDP-GlcNAc:undecaprenyl-phosphate/decaprenyl-phosphate GlcNAc-1-phosphate transferase [K02851; EC 2.7.8.33, 2.7.8.35]

The pathway described above: O-Antigen repeat unit biosynthesis - Rodentibacter abscessus
KEGG pathway rabs00542
Class: Metabolism > Glycan biosynthesis and metabolism
